EMBL GEMs Alloscardovia macacae UMA81212: Histidine metabolism
Organism: Alloscardovia macacae UMA81212
10 reactions and 9 genes.
The model file names no subsystems; reactions are grouped by the subsystem or pathway that their identifiers have in BiGG, VMH, KEGG or MetaCyc, so a group may be only a fragment of its pathway.

1. Phosphoribosylpyrophosphate synthetase (PRPPS), EC 2.7.6.1
   ATP + Alpha-D-Ribose 5-phosphate <-> AMP + H+ + 5-Phospho-alpha-D-ribose 1-diphosphate  (cytosol)
   Genes: WP_086106955.1

2. ATP phosphoribosyltransferase (ATPPRT), EC 2.4.2.17
   ATP + 5-Phospho-alpha-D-ribose 1-diphosphate -> Diphosphate + 1-(5-Phosphoribosyl)-ATP  (cytosol)
   Genes: WP_086105830.1

3. Phosphoribosyl-ATP pyrophosphatase (PRATPP), EC 3.6.1.31
   H2O + 1-(5-Phosphoribosyl)-ATP -> H+ + Diphosphate + 1-(5-Phosphoribosyl)-AMP  (cytosol)
   Genes: WP_086105831.1

4. Phosphoribosyl-AMP cyclohydrolase (PRAMPC), EC 3.5.4.19
   H2O + 1-(5-Phosphoribosyl)-AMP -> 1-(5-Phosphoribosyl)-5-[(5-phosphoribosylamino)methylideneamino]imidazole-4-carboxamide  (cytosol)
   Genes: WP_086105834.1

5. 1-(5-phosphoribosyl)-5-[(5-phosphoribosylamino)methylideneamino)imidazole-4-carboxamide isomerase (PRMICI), EC 5.3.1.16
   1-(5-Phosphoribosyl)-5-[(5-phosphoribosylamino)methylideneamino]imidazole-4-carboxamide <-> 5-[(5-phospho-1-deoxyribulos-1-ylamino)methylideneamino]-1-(5-phosphoribosyl)imidazole-4-carboxamide  (cytosol)
   Genes: WP_086107206.1

6. Imidazole-glycerol-3-phosphate synthase (IG3PS), EC 4.1.3.-
   L-Glutamine + 5-[(5-phospho-1-deoxyribulos-1-ylamino)methylideneamino]-1-(5-phosphoribosyl)imidazole-4-carboxamide -> 5-Amino-1-(5-Phospho-D-ribosyl)imidazole-4-carboxamide + D-erythro-1-(Imidazol-4-yl)glycerol 3-phosphate + L-Glutamate + H+  (cytosol)
   Genes: WP_086105835.1

7. Imidazoleglycerol-phosphate dehydratase (IGPDH), EC 4.2.1.19
   D-erythro-1-(Imidazol-4-yl)glycerol 3-phosphate -> H2O + 3-(Imidazol-4-yl)-2-oxopropyl phosphate  (cytosol)
   Genes: WP_086107209.1

8. Histidinol-phosphate transaminase (HSTPT), EC 2.6.1.9
   L-Glutamate + 3-(Imidazol-4-yl)-2-oxopropyl phosphate -> 2-Oxoglutarate + L-Histidinol phosphate  (cytosol)
   Genes: WP_086107210.1

9. Histidinol-phosphatase (HISTP), EC 3.1.3.15
   H2O + L-Histidinol phosphate -> L-Histidinol + Phosphate  (cytosol)

10. Histidinol dehydrogenase (HISTD), EC 1.1.1.23
   H2O + L-Histidinol + 2 NAD+ -> 3 H+ + L-Histidine + 2 NADH  (cytosol)
   Genes: WP_086107211.1

Genes: WP_086105830.1, WP_086107211.1, WP_086107210.1, WP_086105835.1, WP_086107209.1, WP_086105834.1, WP_086105831.1, WP_086107206.1, WP_086106955.1